Organism: Methylocella silvestris BL2. Proteins placed by automatic annotation (unreviewed entries).

Other members. Genes: Msil_3774 (B8EJG4)

Pathway: nitrate reduction (assimilation) (nitrogen metabolism) in Methylocella silvestris BL2.
